Malonyl-CoA biosynthesis in Xiphophorus maculatus

Class: Lipid metabolism. Proteins placed by automatic annotation (unreviewed entries).

Other members. Genes: ENSXMAG00000000487.2 (M3ZEB6), ENSXMAG00000007821.2 (M4A0A1)
